# Regulation of lipolysis in adipocytes - Myotis daubentonii (Daubenton's bat)
KEGG pathway mdt04923
Organism: Myotis daubentonii (Daubenton's bat) (Eukaryotes > Animals > Mammals > Chiroptera)
Genes are placed on KEGG's reference pathway by orthology. The organism may not use every step.
Class: Organismal Systems > Endocrine system

Interactions and regulation (reference wiring, genes placed by orthology):
Key: -> activation, -| inhibition, => induced expression, =| repressed expression, --- binding, -+- dissociation, ..> indirect effect, -/- lost interaction, ... state change.
Corticosterone => PNPLA2 (indirect effect)
PNPLA2 --- ABHD5
TSHB/CGA -> TSHR
TSHR -> 132239194 [GNAS]/132239196 [GNAS]/132240130 [GNAS]
132239194 [GNAS]/132239196 [GNAS]/132240130 [GNAS] -> ADCY1 group (ADCY1, ADCY2, ADCY3, ADCY4, ADCY5, ADCY6, ADCY7, ADCY8, ADCY9)
ADCY1 group -> 3',5'-Cyclic AMP
3',5'-Cyclic AMP -> PRKACB/PRKACA
PRKACB/PRKACA -> PLIN1; LIPE (phosphorylation)
L-Adrenaline -> ADRB1/ADRB2/ADRB3
ADRB1/ADRB2/ADRB3 -> 132239194 [GNAS]/132239196 [GNAS]/132240130 [GNAS]
L-Noradrenaline -> ADRB1/ADRB2/ADRB3
CIDEC --- PLIN1
NPPA -> NPR1
NPR1 -> 3',5'-Cyclic GMP
3',5'-Cyclic GMP -> PRKG1/PRKG2
PRKG1/PRKG2 -> PLIN1; LIPE (phosphorylation)
INS group (INS, 132241847 [INS], 132241978 [INS], 132241979 [INS], 132242351 [INS], 132242352 [INS]) -> INSR
INSR -> IRS1/IRS2/IRS4
INSR -> PLAAT3 group (PLAAT3, 132241510 [PLA2G16], 132241511 [PLA2G16], 132241514 [PLA2G16]) (indirect effect)
INSR =| PNPLA2 (indirect effect)
PLAAT3 group -> Arachidonate
IRS1/IRS2/IRS4 -> PIK3CB group (PIK3CB, PIK3CA, PIK3CD, PIK3R3, PIK3R1, PIK3R2)
PIK3CB group -> AKT2 group (AKT2, AKT3, AKT1, 132234607 [AKT]) (indirect effect)
AKT2 group -> PDE3B
Adenosine -> ADORA1
ADORA1 -> GNAI2/GNAI3/GNAI1
GNAI2/GNAI3/GNAI1 -| ADCY1 group
Prostaglandin E2 -> PTGER3
PTGER3 -> GNAI2/GNAI3/GNAI1
NPY -> NPY1R
NPY1R -> GNAI2/GNAI3/GNAI1

Genes:
PTGS1 (132212302): prostaglandin G/H synthase 1 isoform X1 [K00509; EC 1.14.99.1]
PIK3CB (132215517): phosphatidylinositol 4,5-bisphosphate 3-kinase catalytic subunit beta isoform isoform X1 [K00922; EC 2.7.1.153]
PIK3CA (132230128): phosphatidylinositol 4,5-bisphosphate 3-kinase catalytic subunit alpha isoform isoform X1 [K00922; EC 2.7.1.153]
PIK3CD (132231710): phosphatidylinositol 4,5-bisphosphate 3-kinase catalytic subunit delta isoform isoform X1 [K00922; EC 2.7.1.153]
MGLL (132239832): acylglycerol lipase [K01054; EC 3.1.1.23]
PIK3R3 (132231240): phosphatidylinositol 3-kinase regulatory subunit gamma isoform X1 [K02649]
PIK3R1 (132233575): phosphatidylinositol 3-kinase regulatory subunit alpha isoform X1 [K02649]
PIK3R2 (132234815): phosphatidylinositol 3-kinase regulatory subunit beta [K02649]
ADRB1 (132214353): adrenergic receptor beta-1 [K04141]
ADRB2 (132235828): adrenergic receptor beta-2 [K04142]
ADRB3 (132228636): adrenergic receptor beta-3 [K04143]
NPY1R (132235425): neuropeptide Y receptor type 1 [K04204]
TSHR (132215479): thyrotropin receptor [K04249]
PTGER3 (132230944): prostaglandin E receptor 3 [K04260]
ADORA1 (132222527): adenosine receptor A1 [K04265]
PRKACB (132230901): cAMP-dependent protein kinase catalytic subunit beta isoform X1 [K04345; EC 2.7.11.11]
PRKACA (132234959): cAMP-dependent protein kinase catalytic subunit alpha [K04345; EC 2.7.11.11]
AKT2 (132216889): RAC-beta serine/threonine-protein kinase [K04456; EC 2.7.11.1]
AKT3 (132222407): RAC-gamma serine/threonine-protein kinase isoform X1 [K04456; EC 2.7.11.1]
AKT1 (132228444): LOW QUALITY PROTEIN: RAC-alpha serine/threonine-protein kinase [K04456; EC 2.7.11.1]
132234607: RAC serine/threonine-protein kinase [K04456; EC 2.7.11.1]
INS (132241616): insulin [K04526]
132241847: insulin [K04526]
132241978: insulin [K04526]
132241979: insulin [K04526]
132242351: insulin [K04526]
132242352: insulin [K04526]
INSR (132234623): insulin receptor isoform X1 [K04527; EC 2.7.10.1]
GNAI2 (132215835): guanine nucleotide-binding protein G(i) subunit alpha-2 [K04630]
GNAI3 (132220508): guanine nucleotide-binding protein G(i) subunit alpha-3 [K04630]
GNAI1 (132243106): guanine nucleotide-binding protein G(i) subunit alpha-1 [K04630]
132239194: guanine nucleotide-binding protein G(s) subunit alpha [K04632]
132239196: guanine nucleotide-binding protein G(s) subunit alpha [K04632]
132240130: guanine nucleotide-binding protein G(s) subunit alpha [K04632]
NPY (132211512): neuropeptide Y [K05232]
TSHB (132220414): thyrotropin subunit beta [K05251]
IRS2 (132228536): insulin receptor substrate 2 [K07187]
LIPE (132216830): hormone-sensitive lipase [K07188; EC 3.1.1.79]
PRKG1 (132214958): cGMP-dependent protein kinase 1 isoform X1 [K07376; EC 2.7.11.12]
ADCY1 (132211234): adenylate cyclase type 1 [K08041; EC 4.6.1.1]
ADCY2 (132233655): adenylate cyclase type 2 isoform X1 [K08042; EC 4.6.1.1]
ADCY3 (132213586): adenylate cyclase type 3 isoform X1 [K08043; EC 4.6.1.1]
ADCY4 (132241024): adenylate cyclase type 4 isoform X1 [K08044; EC 4.6.1.1]
ADCY5 (132230329): adenylate cyclase type 5 [K08045; EC 4.6.1.1]
ADCY6 (132227516): adenylate cyclase type 6 isoform X1 [K08046; EC 4.6.1.1]
ADCY7 (132217592): adenylate cyclase type 7 isoform X1 [K08047; EC 4.6.1.1]
ADCY8 (132219755): adenylate cyclase type 8 isoform X1 [K08048; EC 4.6.1.1]
ADCY9 (132233026): adenylate cyclase type 9 isoform X1 [K08049; EC 4.6.1.1]
CGA (132236481): glycoprotein hormones alpha chain [K08522]
PLIN1 (132222921): perilipin-1 [K08768]
AQP7 (132212077): aquaporin-7 [K08771]
PTGS2 (132221347): prostaglandin G/H synthase 2 [K11987; EC 1.14.99.1]
NPR1 (132221240): atrial natriuretic peptide receptor 1 [K12323; EC 4.6.1.2]
NPPA (132229799): natriuretic peptide A [K12334]
PDE3B (132241001): cGMP-inhibited 3',5'-cyclic phosphodiesterase B [K13296; EC 3.1.4.17]
ABHD5 (132215704): abhydrolase domain-containing protein 5 [K13699; EC 2.3.1.51]
IRS1 (132238297): insulin receptor substrate 1 [K16172]
PNPLA2 (132241810): patatin-like phospholipase domain-containing protein 2 [K16816; EC 3.1.1.3]
132241510: HRAS-like suppressor 3 [K16817; EC 3.1.1.32, 3.1.1.4]
132241511: HRAS-like suppressor 3 [K16817; EC 3.1.1.32, 3.1.1.4]
PLAAT3 (132241512): phospholipase A and acyltransferase 3 isoform X1 [K16817; EC 3.1.1.32, 3.1.1.4]
132241514: HRAS-like suppressor 3 [K16817; EC 3.1.1.32, 3.1.1.4]
IRS4 (132224716): insulin receptor substrate 4 [K17446]
PRKG2 (132217308): cGMP-dependent protein kinase 2 isoform X1 [K19477; EC 2.7.11.12]
CIDEC (132215387): cell death activator CIDE-C [K25878]
